A KEGG organism pathway
Organism: Thermococcus barossii (Prokaryotes > Archaea > Methanobacteriota > Thermococcus)
Derived from the reference map by orthology, which does not show that the pathway is active here.

Reaction sequence 1
1. D-Fructose 6-phosphate => D-Glucosamine 6-phosphate. L-Glutamine + D-Fructose 6-phosphate <=> L-Glutamate + D-Glucosamine 6-phosphate (R00768, EC 2.6.1.16). Catalysed by glutamine---fructose-6-phosphate transaminase (isomerizing): A3L01_09490, A3L01_04665.
2. D-Glucosamine 6-phosphate <=> alpha-D-Glucosamine 1-phosphate. alpha-D-Glucosamine 1-phosphate <=> D-Glucosamine 6-phosphate (R02060, EC 5.4.2.10). Catalysed by phosphoglucosamine mutase: glmM (A3L01_07970).
3. alpha-D-Glucosamine 1-phosphate => N-Acetyl-alpha-D-glucosamine 1-phosphate. Acetyl-CoA + alpha-D-Glucosamine 1-phosphate <=> CoA + N-Acetyl-alpha-D-glucosamine 1-phosphate (R05332, EC 2.3.1.157). Catalysed by UDP-N-acetylglucosamine diphosphorylase / glucose-1-phosphate thymidylyltransferase / UDP-N-acetylgalactosamine diphosphorylase / glucosamine-1-phosphate N-acetyltransferase / galactosamine-1-phosphate N-acetyltransferase: A3L01_02500.
4. N-Acetyl-alpha-D-glucosamine 1-phosphate => UDP-N-acetyl-alpha-D-glucosamine. UTP + N-Acetyl-alpha-D-glucosamine 1-phosphate <=> Diphosphate + UDP-N-acetyl-alpha-D-glucosamine (R00416, EC 2.7.7.23). Catalysed by UDP-N-acetylglucosamine diphosphorylase / glucose-1-phosphate thymidylyltransferase / UDP-N-acetylgalactosamine diphosphorylase / glucosamine-1-phosphate N-acetyltransferase / galactosamine-1-phosphate N-acetyltransferase: A3L01_02500.

Reaction sequence 2
1. D-Fructose 6-phosphate <=> D-Mannose 6-phosphate. D-Mannose 6-phosphate <=> D-Fructose 6-phosphate (R00772, EC 5.3.1.8). Catalysed by mannose-1-phosphate guanylyltransferase / mannose-6-phosphate isomerase: cpsB (A3L01_01805).
2. D-Mannose 6-phosphate <=> D-Mannose 1-phosphate (R01818, EC 5.4.2.8). Catalysed by phosphomannomutase / phosphoglucomutase: A3L01_01815.
3. D-Mannose 1-phosphate <=> GDP-mannose. GTP + D-Mannose 1-phosphate <=> Diphosphate + GDP-mannose (R00885, EC 2.7.7.13). Catalysed by mannose-1-phosphate guanylyltransferase: A3L01_02105, A3L01_04050; mannose-1-phosphate guanylyltransferase / mannose-6-phosphate isomerase: cpsB.

Reaction sequence 3
1. alpha-D-Galactose => alpha-D-Galactose 1-phosphate. ATP + alpha-D-Galactose <=> ADP + alpha-D-Galactose 1-phosphate (R01092, EC 2.7.1.6). Catalysed by galactokinase: A3L01_07380.
2. alpha-D-Galactose 1-phosphate <=> UDP-alpha-D-galactose. UDP-glucose + alpha-D-Galactose 1-phosphate <=> D-Glucose 1-phosphate + UDP-alpha-D-galactose (R00955, EC 2.7.7.12). Catalysed by UDPglucose--hexose-1-phosphate uridylyltransferase: A3L01_02795.

Reaction sequence 4 (genes listed for only part of it)
1. D-Fructose 6-phosphate => D-Glucosamine 6-phosphate. Reaction R00768 (A3L01_09490, A3L01_04665), as in step 1 of reaction sequence 1.
2. D-Glucosamine 6-phosphate <=> D-Galactosamine 6-phosphate. Reaction R12220. No gene is listed for this step.
3. D-Galactosamine 6-phosphate <=> alpha-D-Galactosamine 1-phosphate. Reaction R12221. No gene is listed for this step.
4. alpha-D-Galactosamine 1-phosphate => N-Acetyl-alpha-D-galactosamine 1-phosphate. Acetyl-CoA + alpha-D-Galactosamine 1-phosphate <=> CoA + N-Acetyl-alpha-D-galactosamine 1-phosphate (R12242, EC 2.3.1.276). Catalysed by UDP-N-acetylglucosamine diphosphorylase / glucose-1-phosphate thymidylyltransferase / UDP-N-acetylgalactosamine diphosphorylase / glucosamine-1-phosphate N-acetyltransferase / galactosamine-1-phosphate N-acetyltransferase: A3L01_02500.
5. N-Acetyl-alpha-D-galactosamine 1-phosphate <=> UDP-N-acetyl-D-galactosamine. UTP + N-Acetyl-alpha-D-galactosamine 1-phosphate <=> Diphosphate + UDP-N-acetyl-D-galactosamine (R10183, EC 2.7.7.83). Catalysed by UDP-N-acetylglucosamine diphosphorylase / glucose-1-phosphate thymidylyltransferase / UDP-N-acetylgalactosamine diphosphorylase / glucosamine-1-phosphate N-acetyltransferase / galactosamine-1-phosphate N-acetyltransferase: A3L01_02500.

Reaction sequence 5 (genes listed for only part of it)
1. alpha-D-Glucose => alpha-D-Glucose 6-phosphate. Reaction R01786 or R02189. No gene is listed for this step.
2. alpha-D-Glucose 6-phosphate <=> D-Glucose 1-phosphate. D-Glucose 1-phosphate <=> alpha-D-Glucose 6-phosphate (R00959, EC 5.4.2.2). Catalysed by phosphomannomutase / phosphoglucomutase: A3L01_01815.
3. D-Glucose 1-phosphate <=> UDP-glucose. UTP + D-Glucose 1-phosphate <=> Diphosphate + UDP-glucose (R00289, EC 2.7.7.9). Catalysed by UTP--glucose-1-phosphate uridylyltransferase: A3L01_09380.

Further reactions
UDP-glucose => UDP-glucuronate. UDP-glucose + H2O + 2 NAD+ <=> UDP-glucuronate + 2 NADH + 2 H+ (R00286, EC 1.1.1.22). Catalysed by UDPglucose 6-dehydrogenase: A3L01_09385.
UDP-glucose <=> UDP-alpha-D-galactose (R00291, EC 5.1.3.2). Catalysed by UDP-glucose 4-epimerase: A3L01_10295, A3L01_05215.
UDP-N-acetyl-alpha-D-glucosamine <=> UDP-N-acetyl-D-mannosamine (R00420, EC 5.1.3.14). Catalysed by UDP-N-acetylglucosamine 2-epimerase (non-hydrolysing): A3L01_03230.
alpha-D-Glucose 6-phosphate <=> beta-D-Fructose 6-phosphate (R02740, EC 5.3.1.9). Catalysed by glucose-6-phosphate isomerase, archaeal: A3L01_01785.
alpha-D-Glucose 6-phosphate <=> D-Fructose 6-phosphate (R13199, EC 5.3.1.9). Catalysed by glucose-6-phosphate isomerase, archaeal: A3L01_01785.
D-Glucose 1-phosphate => dTDP-glucose. dTTP + D-Glucose 1-phosphate <=> Diphosphate + dTDP-glucose (R02328, EC 2.7.7.24). Catalysed by UDP-N-acetylglucosamine diphosphorylase / glucose-1-phosphate thymidylyltransferase / UDP-N-acetylgalactosamine diphosphorylase / glucosamine-1-phosphate N-acetyltransferase / galactosamine-1-phosphate N-acetyltransferase: A3L01_02500.
D-Fructose => D-Fructose 6-phosphate. ATP + D-Fructose <=> ADP + D-Fructose 6-phosphate (R00760, EC 2.7.1.4). Catalysed by fructokinase: A3L01_06715.

Other genes on the map
A3L01_03235: NDP-sugar dehydrogenase [K02472; EC 1.1.1.336]
A3L01_09395: UDP-N-acetyl-D-glucosamine dehydrogenase [K13015; EC 1.1.1.136]
A3L01_10260: GDP-mannose 4,6-dehydratase [K01711; EC 4.2.1.47]

Compounds on the reference map, across all species
UDP-glucose; D-Glucose; UDP-N-acetyl-alpha-D-glucosamine; UDP-alpha-D-galactose; D-Fructose 6-phosphate; D-Fructose; GDP-mannose; D-Glucose 1-phosphate; CMP-N-acetylneuraminate; N-Acetyl-D-glucosamine; D-Mannose; UDP-glucuronate; D-Xylose; UDP-D-xylose; D-Glucuronate; UDP-N-acetyl-D-galactosamine; D-Arabinose; L-Arabinose; alpha-D-Glucose; N-Acetylneuraminate; D-Mannose 6-phosphate; GDP-L-fucose; D-Glucosamine; D-Galacturonate; D-Glucosamine 6-phosphate; N-Acetyl-D-glucosamine 6-phosphate; GDP-glucose; alpha-D-Galactose 1-phosphate; Chitin; ADP-glucose; CDP-glucose; UDP-D-galacturonate; D-Mannose 1-phosphate; N-Acetyl-D-mannosamine; alpha-D-Glucose 6-phosphate; Pectin; Chitosan; UDP-L-arabinose; GDP-D-mannuronate; alpha-D-Galactose; Ferricytochrome b5; Ferrocytochrome b5; L-Fucose; UDP-N-acetylmuramate; N-Acetyl-D-galactosamine; UDP-N-acetyl-D-mannosamine; CDP-4-dehydro-6-deoxy-D-glucose; GDP-4-dehydro-6-deoxy-D-mannose; UDP-apiose; Chitobiose; CDP-abequose; UDP-L-rhamnose; GDP-L-galactose; 1,4-beta-D-Xylan; Arabinan; N-Acetylmuramate; GDP-6-deoxy-D-talose; L-Fucose 1-phosphate; GDP-6-deoxy-D-mannose; N-Glycoloyl-neuraminate; CDP-3,6-dideoxy-D-glucose; CDP-3,6-dideoxy-D-mannose; CMP-N-glycoloylneuraminate; UDP-alpha-D-galactofuranose; beta-L-Arabinose 1-phosphate; 1-Phospho-alpha-D-galacturonate; UDP-4-dehydro-6-deoxy-D-glucose; N-Acetyl-D-mannosamine 6-phosphate; CDP-4-dehydro-3,6-dideoxy-D-glucose; N-Acetyl-alpha-D-glucosamine 1-phosphate; UDP-N-acetyl-2-amino-2-deoxy-D-glucuronate; UDP-2-acetamido-4-dehydro-2,6-dideoxyglucose; UDP-2-acetamido-4-amino-2,4,6-trideoxy-alpha-D-glucose; UDP-N-acetyl-3-(1-carboxyvinyl)-D-glucosamine; D-Glucuronate 1-phosphate; D-Glucosaminide; alpha-D-Glucosamine 1-phosphate; UDP-N-acetyl-D-mannosaminouronate; N-Acetylneuraminate 9-phosphate; D-Galactosamine 6-phosphate; UDP-6-sulfoquinovose; UDP-N-acetyl-D-galactosaminuronic acid; GDP-L-gulose; UDP-L-Ara4N; UDP-L-Ara4FN; UDP-L-Ara4O; Undecaprenyl phosphate alpha-L-Ara4FN; Undecaprenyl phosphate alpha-L-Ara4N; alpha-D-Arabinopyranose 1-phosphate; N-Acetylmuramic acid 6-phosphate; GDP-D-arabinopyranose; CDP-4-dehydro-3,6-dideoxy-D-glucose epimer; CDP-ascarylose; UDP-4-keto-rhamnose; N-Acetyl-alpha-D-galactosamine 1-phosphate; UDP-L-arabinofuranose; UDP-2,3-diacetamido-2,3-dideoxy-alpha-D-glucuronate; UDP-2,3-diacetamido-2,3-dideoxy-alpha-D-mannuronate; 1,6-Anhydro-N-acetyl-beta-muramate; UDP-2-acetamido-2,6-dideoxy-beta-L-arabino-hexos-4-ulose; UDP-4-amino-4,6-dideoxy-N-acetyl-beta-L-altrosamine; UDP-2,4-bis(acetamido)-2,4,6-trideoxy-beta-L-altropyranose; 2,4-Bis(acetamido)-2,4,6-trideoxy-beta-L-altropyranose; Pseudaminic acid; CMP-pseudaminic acid; UDP-N,N'-diacetylbacillosamine; UDP-2-acetamido-3-amino-2,3-dideoxy-alpha-D-glucuronate; UDP-2-acetamido-2-deoxy-alpha-D-ribo-hex-3-uluronate; N,N'-Diacetyllegionaminate; CMP-N,N'-diacetyllegionaminate; 2,4-Diacetamido-2,4,6-trideoxy-D-mannopyranose; GDP-4-amino-4,6-dideoxy-alpha-D-mannose; GDP-4-acetamido-4,6-dideoxy-alpha-D-mannose; 3-Deoxy-D-glycero-D-galacto-non-2-ulopyranosonate; N-Acetylmuramic acid alpha-1-phosphate; 3-Deoxy-D-glycero-D-galacto-non-2-ulopyranosonate 9-phosphate; CMP-3-deoxy-D-glycero-D-galacto-non-2-ulopyranosonate; alpha-D-Galactosamine 1-phosphate; UDP-N-acetyl-alpha-D-xylosamine

Name of this pathway: Amino sugar and nucleotide sugar metabolism - Thermococcus barossii
KEGG pathway tbs00520
Class: Metabolism > Carbohydrate metabolism

Modules complete in this genome
UDP-Gal biosynthesis, Gal => UDP-Gal (M00554)
UDP-GlcNAc biosynthesis, prokaryotes, Fru-6P => UDP-GlcNAc (M00909)
GDP-Man biosynthesis, Fru-6P => GDP-Man (M01000)

Related pathways
Glycolysis / Gluconeogenesis; Pentose and glucuronate interconversions; Fructose and mannose metabolism; Galactose metabolism; Starch and sucrose metabolism; Polyketide sugar unit biosynthesis; Acarbose and validamycin biosynthesis
